Pentose and glucuronate interconversions - Kitasatospora purpeofusca
KEGG pathway kpur00040
Organism: Kitasatospora purpeofusca (Prokaryotes > Bacteria > Actinomycetota > Kitasatospora)
Genes are placed on KEGG's reference pathway by orthology. The organism may not use every step.
Only part of this genome's gene assignments is listed here.
Class: Metabolism > Carbohydrate metabolism

Reactions:
- D-Glucose 1-phosphate => UDP-glucose. UTP + D-Glucose 1-phosphate <=> Diphosphate + UDP-glucose (R00289, EC 2.7.7.9). Catalysed by UTP--glucose-1-phosphate uridylyltransferase: galU (ACFCLZ_16920).
